# PH01004687G0080 targets

Organism: Phyllostachys heterocycla
Source: PlantRegMap
Method: promoter motif matches that lie in conserved elements or pass the FunTFBS conservation filter

Targets with a functional binding site (FunTFBS) (9):
PH01000329G0270, PH01001502G0010, PH01001699G0200, PH01000803G0380, PH01005515G0070, PH01003663G0210, PH01001978G0220, PH01000340G0370, PH01001333G0420

Targets with a motif in a conserved element (56):
PH01000001G2580, PH01000015G0510, PH01000018G0120, PH01000028G0240, PH01000028G1310, PH01000041G0830, PH01000047G1100, PH01000058G1830, PH01000062G1290, PH01000087G0190, PH01000169G1060, PH01000181G0150, PH01000187G0970, PH01000197G0410, PH01000223G0280, PH01000237G1150, PH01000269G0470, PH01000297G0040, PH01000305G0550, PH01000317G0750, PH01000412G0010, PH01000428G0570, PH01000458G0440, PH01000701G0830, PH01000851G0110,
PH01000901G0230, PH01000940G0040, PH01000952G0340, PH01001015G0560, PH01001071G0250, PH01001083G0400, PH01001174G0220, PH01001251G0530, PH01001301G0200, PH01001470G0380, PH01001506G0360, PH01001574G0120, PH01001800G0090, PH01002090G0190, PH01002101G0020, PH01002223G0080, PH01002245G0280, PH01002498G0210, PH01002513G0060, PH01003026G0060, PH01003325G0060, PH01003332G0010, PH01003342G0070, PH01003542G0210, PH01003808G0090,
PH01004724G0090, PH01005189G0060, PH01005460G0120, PH01005560G0070, PH01005628G0040, PH01007879G0010
